A KEGG organism pathway
Organism: Desulfofundulus kuznetsovii (Prokaryotes > Bacteria > Clostridia > Desulfofundulus)
Derived from the reference map by orthology, which does not show that the pathway is active here.

## Interactions and regulation (reference wiring, genes placed by orthology)
- beta-Lactam antibiotics inhibits Desku_0658 [mrcA], Desku_0415 [mrdA]/Desku_2017 [mrdA] and the complex of Desku_0101 [acrB]/Desku_2772 [acrB]/Desku_3383 [acrB] + Desku_0102 [acrA]/Desku_2773 [acrA]/Desku_3385 [acrA].

## Genes
- Desku_0102: efflux transporter, RND family, MFP subunit [K03585]
- Desku_2773: efflux transporter, RND family, MFP subunit [K03585]
- Desku_3385: efflux transporter, RND family, MFP subunit [K03585]
- Desku_0101: acriflavin resistance protein [K18138]
- Desku_2772: acriflavin resistance protein [K18138]
- Desku_3383: acriflavin resistance protein [K18138]
- Desku_0658: penicillin-binding protein, 1A family [K05366; EC 2.4.99.28, 3.4.16.4]
- Desku_0415: penicillin-binding protein 2 [K05515; EC 3.4.16.4]
- Desku_2017: Peptidoglycan glycosyltransferase [K05515; EC 3.4.16.4]

The pathway described above: beta-Lactam resistance - Desulfofundulus kuznetsovii
KEGG pathway dku01501
Class: Human Diseases > Drug resistance: antimicrobial

The beta-lactam antibiotics are the most widely used group of antibiotics, which exert their effect by interfering with the structural crosslinking of peptidoglycans in bacterial cell walls. Over the past decades, a rapid increase in the number of beta-lactam-resistant clinical isolates is observed. Bacterial resistance to beta-lactam antibiotics can be achieved by any of the following strategies: producing inactivating enzymes called beta-lactamases, altering the beta-lactam targets of penicillin-binding proteins (PBPs), reducing transport of beta-lactams into the periplasmic space via changes in porins, and using the mechanisms for exclusion of beta-lactams by way of efflux pumps. Resistance may result from intrinsic properties of organisms, through gene mutations, and through plasmid- and transposon-specified genes.
